Organism: Hufsiella ginkgonis. Proteins placed by automatic annotation (unreviewed entries).

Member: galactokinase (EC 2.7.1.6). Genes: galK (GS398_12880, A0A7K1XZ32)
  alpha-D-galactose + ATP = alpha-D-galactose 1-phosphate + ADP + H(+) [RHEA:13553]
Member: UDP-glucose 4-epimerase (EC 5.1.3.2). Genes: galE (GS398_05490, A0A7K1XUT2)
  UDP-alpha-D-glucose = UDP-alpha-D-galactose [RHEA:22168]

Pathway: galactose metabolism (carbohydrate metabolism) in Hufsiella ginkgonis.
